Lipid IV(A) biosynthesis in Paramesorhizobium leguminum

Class: Glycolipid biosynthesis. Proteins placed by automatic annotation (unreviewed entries).

Sub-pathway: lipid IV(A) from (3R)-3-hydroxytetradecanoyl-[acyl-carrier-protein] and UDP-N-acetyl-alpha-D-glucosamine
Step 1 of 6: acyl-[acyl-carrier-protein]--UDP-N-acetylglucosamine O-acyltransferase (EC 2.3.1.129). Genes: lpxA (C7477_10833, A0A318T556)
  a (3R)-hydroxyacyl-[ACP] + UDP-N-acetyl-alpha-D-glucosamine = a UDP-3-O-[(3R)-3-hydroxyacyl]-N-acetyl-alpha-D-glucosamine + holo-[ACP] [RHEA:67812]
Step 2 of 6: UDP-3-O-acyl-N-acetylglucosamine deacetylase (EC 3.5.1.108). Genes: lpxC (C7477_102242, A0A318T6S6)
  a UDP-3-O-[(3R)-3-hydroxyacyl]-N-acetyl-alpha-D-glucosamine + H2O = a UDP-3-O-[(3R)-3-hydroxyacyl]-alpha-D-glucosamine + acetate [RHEA:67816]
Step 6 of 6: tetraacyldisaccharide 4'-kinase (EC 2.7.1.130). Genes: lpxK (C7477_10199, A0A318T9U8)
  a lipid A disaccharide + ATP = a lipid IVA + ADP + H(+) [RHEA:67840]
